Organism: Oryza sativa Japonica Group
Source: MapMan bin assignment (MapMan store resource 541)

Genes assigned to this bin (1):
- LOC4329783 (photosystem II 5 kDa protein, chloroplastic)

MapMan bin: Photosynthesis > photophosphorylation > photosystem II > PS-II complex > component PsbTn
Identifier: 1.1.1.2.10
Parent bin: Photosynthesis > photophosphorylation > photosystem II > PS-II complex
